Organism: Spirodela polyrhiza
Source: MapMan bin assignment (MapMan store resource 545)

Genes assigned to this bin (2):
- spipo29g0011000
- spipo6g0057400

MapMan bin: Coenzyme metabolism > chlorophyll metabolism > chlorophyll biosynthesis > Mg-protoporphyrin IX monomethylester cyclase complex > scaffolding component LCAA
Identifier: 7.13.1.3.2
Parent bin: Coenzyme metabolism > chlorophyll metabolism > chlorophyll biosynthesis > Mg-protoporphyrin IX monomethylester cyclase complex
